A KEGG organism pathway
Organism: Aquincola tertiaricarbonis (Prokaryotes > Bacteria > Betaproteobacteria > Aquincola)
Projected from a reference pathway through KEGG orthologs, so not all of it need apply to this organism.

[Reaction sequence 1]
1. UDP-glucose => UDP-glucuronate. UDP-glucose + H2O + 2 NAD+ <=> UDP-glucuronate + 2 NADH + 2 H+ (R00286, EC 1.1.1.22). Catalysed by UDPglucose 6-dehydrogenase: MW290_14725.
2. UDP-glucuronate <=> UDP-D-galacturonate (R01385, EC 5.1.3.6). Catalysed by UDP-glucuronate 4-epimerase: MW290_14720.

[Further reactions]
* L-Gulonate <=> L-Gulono-1,4-lactone. L-Gulono-1,4-lactone + H2O <=> L-Gulonate (R02933, EC 3.1.1.17). Catalysed by gluconolactonase: MW290_08395, MW290_23715.
* D-Glucuronolactone <=> D-Glucarate. D-Glucuronolactone + NAD+ + 2 H2O <=> D-Glucarate + NADH + H+ (R02957, EC 1.2.1.3). Catalysed by aldehyde dehydrogenase (NAD+): MW290_21405, MW290_23280.
* D-Glucarate <=> 5-Dehydro-4-deoxy-D-glucarate. D-Glucarate <=> 5-Dehydro-4-deoxy-D-glucarate + H2O (R02752, EC 4.2.1.40). Catalysed by glucarate dehydratase: gudD (MW290_23720).
* 5-Dehydro-4-deoxy-D-glucarate <=> 2,5-Dioxopentanoate. 5-Dehydro-4-deoxy-D-glucarate <=> 2,5-Dioxopentanoate + H2O + CO2 (R02279, EC 4.2.1.41). Catalysed by 5-dehydro-4-deoxyglucarate dehydratase: kdgD (MW290_17395).
* 2,5-Dioxopentanoate <=> 2-Oxoglutarate. 2,5-Dioxopentanoate + NADP+ + H2O <=> 2-Oxoglutarate + NADPH + H+ (R00264, EC 1.2.1.3). Catalysed by aldehyde dehydrogenase (NAD+): MW290_21405, MW290_23280.
* D-Glucarate <=> 2-Dehydro-3-deoxy-D-glucarate. D-Glucarate <=> 2-Dehydro-3-deoxy-D-glucarate + H2O (R08056, EC 4.2.1.40). Catalysed by glucarate dehydratase: gudD.
* L-Lyxonate => 2-Dehydro-3-deoxy-L-arabinonate. L-Lyxonate <=> 2-Dehydro-3-deoxy-L-arabinonate + H2O (R12761, EC 4.2.1.176). Catalysed by L-lyxonate dehydratase: MW290_26305.
* 2-Dehydro-3-deoxy-L-arabinonate <=> 2,5-Dioxopentanoate. 2-Dehydro-3-deoxy-L-arabinonate <=> 2,5-Dioxopentanoate + H2O (R02278, EC 4.2.1.43). Catalysed by 2-keto-3-deoxy-L-arabinonate dehydratase: MW290_14215, MW290_26310.
* D-Galacturonate => D-Galactaro-1,5-lactone. D-Galacturonate + NAD+ <=> D-Galactaro-1,5-lactone + NADH + H+ (R10841, EC 1.1.1.203). Catalysed by uronate dehydrogenase: MW290_17475, MW290_21620.
* L-Arabinonate <=> 2-Dehydro-3-deoxy-L-arabinonate. L-Arabinonate <=> 2-Dehydro-3-deoxy-L-arabinonate + H2O (R02522, EC 4.2.1.25). Catalysed by L-arabonate dehydrase: MW290_14210.
* D-Galactarate <=> 5-Dehydro-4-deoxy-D-glucarate. D-Galactarate <=> 5-Dehydro-4-deoxy-D-glucarate + H2O (R05608, EC 4.2.1.42). Catalysed by galactarate dehydratase: garD (MW290_17385).

The pathway described above: Ascorbate and aldarate metabolism - Aquincola tertiaricarbonis
KEGG pathway ater00053
Class: Metabolism > Carbohydrate metabolism

[Modules complete in this genome]
* UDP-GlcA/GalA biosynthesis, UDP-Glc => UDP-GlcA => UDP-GalA (M00999)
